Organism: Nocardia speluncae. Proteins placed by automatic annotation (unreviewed entries).

Sub-pathway: 2-oxobutanoate from L-threonine
Step 1 of 1: threonine ammonia-lyase (EC 4.3.1.19). Genes: ilvA (HGA13_26455, A0A846XMN8)
  L-threonine = 2-oxobutanoate + NH4(+) [RHEA:22108]

Sub-pathway: L-isoleucine from 2-oxobutanoate
Step 1 of 4: acetolactate synthase (EC 2.2.1.6). Genes: HGA13_06040 (A0A846XBY3), HGA13_09005 (A0A846XCT6), HGA13_10185 (A0A846XDG4), HGA13_08640 (A0A846XEU1), HGA13_20140 (A0A846XG60), HGA13_18100 (A0A846XIA1), ilvN (HGA13_20135, A0A846XL53), HGA13_25185 (A0A846XNR9)
  2 pyruvate + H(+) = (2S)-2-acetolactate + CO2 [RHEA:25249]
Step 2 of 4: ketol-acid reductoisomerase (NADP(+)) (EC 1.1.1.86); ketol-acid reductoisomerase [NAD(P)(+)] (EC 1.1.1.383). Genes: ilvC (HGA13_20130, A0A846XJA2)
  (2R)-2,3-dihydroxy-3-methylbutanoate + NADP(+) = (2S)-2-acetolactate + NADPH + H(+) [RHEA:22068]
  (2R,3R)-2,3-dihydroxy-3-methylpentanoate + NADP(+) = (S)-2-ethyl-2-hydroxy-3-oxobutanoate + NADPH + H(+) [RHEA:13493]
Step 3 of 4: dihydroxy-acid dehydratase (EC 4.2.1.9). Genes: ilvD (HGA13_02385, A0A846XB88), ilvD (HGA13_20150, A0A846XLB5)
  (2R)-2,3-dihydroxy-3-methylbutanoate = 3-methyl-2-oxobutanoate + H2O [RHEA:24809]
  (2R,3R)-2,3-dihydroxy-3-methylpentanoate = (S)-3-methyl-2-oxopentanoate + H2O [RHEA:27694]
Step 4 of 4: branched-chain-amino-acid transaminase (EC 2.6.1.42). Genes: HGA13_26970 (A0A846XM68)
  L-isoleucine + 2-oxoglutarate = (S)-3-methyl-2-oxopentanoate + L-glutamate [RHEA:24801]
  L-leucine + 2-oxoglutarate = 4-methyl-2-oxopentanoate + L-glutamate [RHEA:18321]
  L-valine + 2-oxoglutarate = 3-methyl-2-oxobutanoate + L-glutamate [RHEA:24813]

Pathway: L-isoleucine biosynthesis (amino-acid biosynthesis) in Nocardia speluncae.
